Amino Acid Metabolism in Methylohalobius crimeensis 10Ki
Subsystem of EMBL GEMs Methylohalobius crimeensis 10Ki, a genome-scale metabolic model of Methylohalobius crimeensis 10Ki. It holds 3 reactions and 3 genes.
The model file names no subsystems; reactions are grouped by the subsystem or pathway that their identifiers have in BiGG, VMH, KEGG or MetaCyc, so a group may be only a fragment of its pathway.

reaction | equation | compartment | EC | gene rule | PMID
L-alanine dehydrogenase | L-Alanine + H2O + NAD+ → H+ + NADH + Ammonium + Pyruvate | cytosol | 1.4.1.1 | WP_022947571.1 | -
Ornithine transacetylase | N2-Acetyl-L-ornithine + L-Glutamate ⇌ N-Acetyl-L-glutamate + Ornithine | cytosol | 2.3.1.35 | WP_022947047.1 or WP_022947710.1 | -
Phosphoserine:homoserine phosphotransferase | L-Homoserine + O-Phospho-L-serine → O-Phospho-L-homoserine + L-Serine | cytosol | - | - | -

Genes: WP_022947571.1, WP_022947047.1, WP_022947710.1